One subsystem of 2763661.3 (emmamglass/ProbioticsAndWomensHealth), a genome-scale metabolic model of Bianquea renquensis: 3 reactions and 3 genes.
The model file names no subsystems; reactions are grouped by the subsystem or pathway that their identifiers have in BiGG, VMH, KEGG or MetaCyc, so a group may be only a fragment of its pathway.
Identifiers like capr:EQM14_04185 are KEGG genes, often of other species, which seem to stand in for this genome's matching genes.

1. 4-Nitrophenylphosphatase, EC 3.1.3.1, 3.1.3.2, 3.1.3.41
   4-Nitrophenyl phosphate + H2O ⇌ PNP + Phosphate  (cytosol)
   Genes: capr:EQM14_04185

2. vanillin:NAD oxidoreductase, EC 1.2.1.67
   Vanillin + H2O + NAD ⇌ Vanillate + NADH + 2 H+  (cytosol)
   Genes: pstg:E8M01_18255

3. Acylamide aminohydrolase, EC 3.5.1.4
   Benzamide + H2O → Benzoate + NH3  (cytosol)
   Genes: lagg:B0E33_10030

Genes: capr:EQM14_04185, pstg:E8M01_18255, lagg:B0E33_10030

Subsystem: Aminobenzoate degradation